Carbohydrate-active enzymes of one genome, by CAZy family (locus or protein name [GenBank protein]).
Glycoside Hydrolases (GH) in 18 proteins; GlycosylTransferases (GT) in 18 proteins; Carbohydrate Esterases (CE) in 2 proteins; Auxiliary Activitys (AA) in 1 proteins; Carbohydrate-Binding Modules (CBM) in 7 proteins

GH3 (2): BHC20_08495 [AOP75779.1]; BHC20_04975 [AOP75175.1]
GH18 (1): BHC20_00345 [AOP74352.1]
GH18+CBM5+CBM5 (1): BHC20_03820 [AOP74976.1]
GH20 (1): BHC20_03225 (fragment) [AOP74868.1]
GH23 (1): BHC20_02155 [AOP74680.1]
GH32 (1): BHC20_08935 [AOP75861.1]
GH33 (1): BHC20_02150 [AOP74679.1]
GH42 (1): BHC20_02300 (fragment) [AOP74701.1]
GH73 (2): BHC20_05435 [AOP75258.1]; BHC20_06685 [AOP75476.1]
GH77 (1): BHC20_02250 [AOP76010.1]
GH102 (1): BHC20_06830 [AOP75502.1]
GHnc (2): BHC20_02880 [AOP74806.1]; BHC20_05580 [AOP75286.1]
GT2 (6): BHC20_08850 [AOP75845.1]; BHC20_07770 [AOP75657.1]; BHC20_07880 [AOP75674.1]; BHC20_04280 [AOP76023.1]; BHC20_02435 [AOP74727.1]; BHC20_04275 [AOP75055.1]
GT4 (6): BHC20_04285 [AOP75056.1]; BHC20_06630 [AOP75466.1]; BHC20_00040 (fragment) [AOP74297.1]; BHC20_07905 [AOP75679.1]; BHC20_04250 [AOP75050.1]; BHC20_07925 [AOP75682.1]
GT5 (1): BHC20_02240 [AOP74693.1]
GT8 (1): BHC20_06640 (fragment) [AOP75468.1]
GT19 (1): BHC20_08510 [AOP75782.1]
GT28 (1): BHC20_04365 [AOP75067.1]
GT30 (1): BHC20_08470 [AOP75775.1]
GT35 (1): BHC20_02245 [AOP74694.1]
CE9 (1): BHC20_06275 [AOP75406.1]
CE11 (1): BHC20_01025 [AOP74475.1]
AA10+CBM5 (1): BHC20_04390 [AOP75072.1]
CBM48+GH13 (2): BHC20_02225 [AOP74691.1]; BHC20_02220 [AOP74690.1]
CBM73+CBM5 (1): BHC20_08555 (fragment) [AOP76066.1]
CBM73+GH18 (1): BHC20_09625 [AOP75967.1]

This is Francisella tularensis subsp. tularensis NR-21737.